Pathway: Sulfur metabolism - Rickettsiales bacterium Ac37b
KEGG pathway rbt00920
Organism: Rickettsiales bacterium Ac37b (Prokaryotes > Bacteria > Alphaproteobacteria > unclassified Rickettsiales)
Genes are placed on KEGG's reference pathway by orthology. The organism may not use every step.
Class: Metabolism > Energy metabolism

Reactions:
  3'-Phosphoadenylyl sulfate => Adenylyl sulfate. 3'-Phosphoadenylyl sulfate + H2O <=> Adenylyl sulfate + Orthophosphate (R00508, EC 3.1.3.7). Catalysed by 3'(2'), 5'-bisphosphate nucleotidase: cysQ (NOVO_06605).

Other genes on the map:
  sbp (NOVO_03475): Sulfate-binding protein precursor [K23163]
  cysW_1 (NOVO_03480): Sulfate transport system permease protein CysW [K02046]
  cysW_2 (NOVO_03485): Sulfate transport system permease protein CysW [K02047]
  cysA (NOVO_03490): Sulfate/thiosulfate import ATP-binding protein CysA [K02045; EC 7.3.2.3]
